Protein modification > glycosylation > N-linked glycosylation > oligosaccharyl transferase (OST) complex > component DGL1
Sorghum bicolor, MapMan bin assignment (PLAZA 5.0)

Identifier: 18.1.1.5.5
Parent bin: Protein modification > glycosylation > N-linked glycosylation > oligosaccharyl transferase (OST) complex

Genes assigned to this bin (1):
- LOC8069094 (dolichyl-diphosphooligosaccharide--protein glycosyltransferase 48 kDa subunit)
